Organism: Aphanothece hegewaldii CCALA 016. Proteins placed by automatic annotation (unreviewed entries).

Sub-pathway: cob(II)yrinate a,c-diamide from sirohydrochlorin (anaerobic route)
Step 6 of 10: cobalt-precorrin-5B (C(1))-methyltransferase (EC 2.1.1.195). Genes: cbiD (C7H19_02270, A0A2T1M2C9)
  Co-precorrin-5B + S-adenosyl-L-methionine = Co-precorrin-6A + S-adenosyl-L-homocysteine [RHEA:26285]
Step 10 of 10: cobyrinate a,c-diamide synthase (glutamine-hydrolyzing) (EC 6.3.5.11). Genes: cbiA (C7H19_20360, A0A2T1LSV2)
  cob(II)yrinate + 2 L-glutamine + 2 ATP + 2 H2O = cob(II)yrinate a,c diamide + 2 L-glutamate + 2 ADP + 2 phosphate + 2 H(+) [RHEA:26289]

Sub-pathway: adenosylcobalamin from cob(II)yrinate a,c-diamide
Step 5 of 7: adenosylcobinamide-phosphate guanylyltransferase (EC 2.7.7.62); adenosylcobinamide kinase (EC 2.7.1.156). Genes: C7H19_05550 (A0A2T1M184)
  adenosylcob(III)inamide phosphate + GTP + H(+) = adenosylcob(III)inamide-GDP + diphosphate [RHEA:22712]
  adenosylcob(III)inamide + ATP = adenosylcob(III)inamide phosphate + ADP + H(+) [RHEA:15769]
  adenosylcob(III)inamide + GTP = adenosylcob(III)inamide phosphate + GDP + H(+) [RHEA:15765]
Step 7 of 7: adenosylcobinamide-GDP ribazoletransferase (EC 2.7.8.26). Genes: cobS (C7H19_11435, A0A2T1LY52)
  alpha-ribazole + adenosylcob(III)inamide-GDP = adenosylcob(III)alamin + GMP + H(+) [RHEA:16049]
  alpha-ribazole 5'-phosphate + adenosylcob(III)inamide-GDP = adenosylcob(III)alamin 5'-phosphate + GMP + H(+) [RHEA:23560]

Not placed at a step:
Member: threonine-phosphate decarboxylase (EC 4.1.1.81). Genes: C7H19_08845 (A0A2T1LZ24)
  O-phospho-L-threonine + H(+) = (R)-1-aminopropan-2-yl phosphate + CO2 [RHEA:11492]
Member: tRNA (guanine(46)-N(7))-methyltransferase (EC 2.1.1.33). Genes: cbiT (C7H19_22785, A0A2T1LRI4), C7H19_16765 (A0A2T1LUY3)
  guanosine(46) in tRNA + S-adenosyl-L-methionine = N(7)-methylguanosine(46) in tRNA + S-adenosyl-L-homocysteine [RHEA:42708]
Other members. Genes: cobJ (C7H19_22160, A0A2T1LRY4), C7H19_21075 (A0A2T1LSI9), C7H19_16770 (A0A2T1LUX1), C7H19_16405 (A0A2T1LV81), C7H19_14750 (A0A2T1LVW2), cobQ (C7H19_05210, A0A2T1M118), cobD (C7H19_04340, A0A2T1M1Z8), cobI (C7H19_00190, A0A2T1M358), cobM (C7H19_01610, A0A2T1M3W9), C7H19_01915 (A0A2T1M474)

Pathway: adenosylcobalamin biosynthesis (cofactor biosynthesis) in Aphanothece hegewaldii CCALA 016.
